Anaplerotic Reactions in Paenibacillus stellifer DSM 14472
Subsystem of EMBL GEMs Paenibacillus stellifer DSM 14472, a genome-scale metabolic model of Paenibacillus stellifer DSM 14472. It holds 5 reactions and 5 genes.
The model file names no subsystems; reactions are grouped by the subsystem or pathway that their identifiers have in BiGG, VMH, KEGG or MetaCyc, so a group may be only a fragment of its pathway.

- L-Malate + NAD+ => CO2 + NADH + Pyruvate in the cytosol. Malic enzyme (NAD) (EC 1.1.1.39), encoded by WP_038695447.1.
- L-Malate + NADP+ => CO2 + NADPH + Pyruvate in the cytosol. Malic enzyme (NADP) (EC 1.1.1.40), encoded by WP_038695447.1.
- H2O + Diphosphate => H+ + 2 Phosphate in the cytosol. Inorganic diphosphatase (EC 3.6.1.1), encoded by WP_038693991.1 or WP_038694846.1 or WP_038696417.1.
- H2O + Inorganic triphosphate => H+ + Phosphate + Diphosphate in the cytosol. Inorganic triphosphatase (EC 3.6.1.25), encoded by WP_038694846.1 or WP_038696417.1.
- CO2 + H2O + Phosphoenolpyruvate => H+ + Oxaloacetate + Phosphate in the cytosol. Phosphoenolpyruvate carboxylase (EC 4.1.1.31), encoded by WP_038701545.1.